Organism: Xenopus tropicalis

Inferred computationally, by protein orthology, from the curated human pathway; names of forms and residue numbers follow that pathway's proteins.

Steps (the source gives no order):

Reaction 1: Activated ERK1/2 threonine-phosphorylates FGFR4-associated FRS2
8 ATP [cytosol] + Activated FGFR4:FRS2 [plasma membrane] -> 8 ADP [cytosol] + Activated FGFR4:p-8T-FRS2 [plasma membrane]
Catalyst: p-T185,Y187 MAPK1 dimer [cytosol], MAP kinase activity (EC 2.7.11.24)
Where:
  Activated FGFR4:FRS2 = complex of Activated FGFR4, FRS2(1-508)
  Activated FGFR4 = any of Activated FGFR4 homodimer, Activated FGFR4 bound to FGF19:BetaKlotho
  Activated FGFR4 homodimer = complex of 2 FGFR4-binding FGFs, 2 p-5Y-FGFR4 (fgfr4), HS
  FGFR4-binding FGFs = any of FGF1, FGF2(143-288), FGF4, FGF6, FGF8-1, FGF9, FGF16, FGF19, fgf23.2 {O-(N-acetylamino)galactosyl-L-threonine at 178}
  p-5Y-FGFR4 (fgfr4): with O4'-phospho-L-tyrosine at 643, O4'-phospho-L-tyrosine at 642, O4'-phospho-L-tyrosine at 719, O4'-phospho-L-tyrosine at 754, O4'-phospho-L-tyrosine at 764
  HS = heparan sulfate
  Activated FGFR4 bound to FGF19:BetaKlotho = complex of 2 p-5Y-FGFR4 (fgfr4), 2 KLB, 2 FGF19
  Activated FGFR4:p-8T-FRS2 = complex of Activated FGFR4, phospho-frs2(2-508) {O-phospho-L-threonine at 132, O-phospho-L-threonine at 135, O-phospho-L-threonine at 138, O-phospho-L-threonine at 376, O-phospho-L-threonine at 452, O-phospho-L-threonine at 455, O-phospho-L-threonine at 458, O-phospho-L-threonine at 463}
  p-T185,Y187 MAPK1 dimer = complex of 2 p-T185,Y187-MAPK1 (mapk1)
  p-T185,Y187-MAPK1 (mapk1): with O-phospho-L-threonine at 185, O4'-phospho-L-tyrosine at 187
References, PMID: 12974390, 18452557, 19652666, 12419216
Follows, from another pathway: p-T,Y MAPKs dimerize

Reaction 2: CBL ubiquitinates FRS2 and FGFR4
Activated FGFR4:p-FRS2:p-PPTN11:p-CBL:GRB2 [plasma membrane] + ubiquitin [cytosol] -> Ub-Activated FGFR4 complex:Ub-p-FRS2 [plasma membrane]
Catalyst: Activated FGFR4:p-FRS2:p-PPTN11:p-CBL:GRB2 [plasma membrane], ubiquitin protein ligase activity (EC 2.3.2.-)
Where:
  Activated FGFR4:p-FRS2:p-PPTN11:p-CBL:GRB2 = complex of Activated FGFR4:p-FRS2:p-PTPN11, p-Y371-CBL:GRB2
  Activated FGFR4:p-FRS2:p-PTPN11 = complex of Activated FGFR4:p-FRS2, p-Y542,Y580-PTPN11 (ptpn11)
  Activated FGFR4:p-FRS2 = complex of Activated FGFR4, phospho-frs2(1-508) {O4'-phospho-L-tyrosine at 436, O4'-phospho-L-tyrosine at 196, O4'-phospho-L-tyrosine at 306, O4'-phospho-L-tyrosine at 349, O4'-phospho-L-tyrosine at 392, O4'-phospho-L-tyrosine at 471}
  p-Y542,Y580-PTPN11 (ptpn11): with O4'-phospho-L-tyrosine at 542, O4'-phospho-L-tyrosine at 580
  p-Y371-CBL:GRB2 = complex of GRB2-1, Ghost homologue of p-Y371-CBL
  ubiquitin = any of rps27a(1-76), ubc, uba52
  Ub-Activated FGFR4 complex:Ub-p-FRS2 = complex of Activated FGFR4:p-FRS2:p-PPTN11:p-CBL:GRB2, ubiquitin
References, PMID: 12815057, 11997436

Members (sub-pathways included) (24): fgf1, fgf16, fgf19, fgf2, fgf23.2, fgf4, fgf6, fgf8, fgf9, fgfr4, frs2, grb2, klb, mapk1, mknk1, ppp2ca, ppp2cb, ppp2r1a, ptpn11, rps27a, spry2, src, uba52, ubc

These steps make up the pathway: Negative regulation of FGFR4 signaling
Reactome R-XTR-5654733

Part of: Signaling by FGFR4
Contains the pathways:
- Spry regulation of FGF signaling

References, PMID: 20940169, 12815057, 18452557, 11997436